L-lysine biosynthesis via DAP pathway in Candidatus Methanomethylophilus alvi Mx1201

Class: Amino-acid biosynthesis. Proteins placed by automatic annotation (unreviewed entries).

Sub-pathway: (S)-tetrahydrodipicolinate from L-aspartate
Step 1 of 4: aspartate kinase (EC 2.7.2.4). Genes: MMALV_15030 (M9SD55)
  L-aspartate + ATP = 4-phospho-L-aspartate + ADP [RHEA:23776]
Step 3 of 4: 4-hydroxy-tetrahydrodipicolinate synthase (EC 4.3.3.7). Genes: dapA (MMALV_15000, M9SJF2)
  L-aspartate 4-semialdehyde + pyruvate = (2S,4S)-4-hydroxy-2,3,4,5-tetrahydrodipicolinate + H2O + H(+) [RHEA:34171]
Step 4 of 4: 4-hydroxy-tetrahydrodipicolinate reductase (EC 1.17.1.8). Genes: dapB (MMALV_08600, M9SJ89)
  (S)-2,3,4,5-tetrahydrodipicolinate + NAD(+) + H2O = (2S,4S)-4-hydroxy-2,3,4,5-tetrahydrodipicolinate + NADH + H(+) [RHEA:35323]
  (S)-2,3,4,5-tetrahydrodipicolinate + NADP(+) + H2O = (2S,4S)-4-hydroxy-2,3,4,5-tetrahydrodipicolinate + NADPH + H(+) [RHEA:35331]

Sub-pathway: DL-2,6-diaminopimelate from LL-2,6-diaminopimelate
Step 1 of 1: diaminopimelate epimerase (EC 5.1.1.7). Genes: dapF (MMALV_15050, M9SJF9)
  (2S,6S)-2,6-diaminopimelate = meso-2,6-diaminopimelate [RHEA:15393]

Sub-pathway: L-lysine from DL-2,6-diaminopimelate
Step 1 of 1: diaminopimelate decarboxylase (EC 4.1.1.20). Genes: lysA (MMALV_15040, M9SLA5)
  meso-2,6-diaminopimelate + H(+) = L-lysine + CO2 [RHEA:15101]
